Clusters of the STRING functional association network
Organism: Pseudomonas putida KT2440
Each line gives the genes, then the name.

PP_0085, PP_0086, PP_0087, ygaU, ycgB, PP_0396, yeaG, PP_0531, trpS, PP_4969, ycaC-II -> Mostly uncharacterized, incl. Zeta toxin domain, and tRNA synthetases class I (W and Y)
ygaU, ycgB, PP_0396, yeaG, trpS -> Mixed, incl. tRNA synthetases class I (W and Y), and BON domain
PP_0134, PP_0135, PP_0136, PP_1353, PP_1833, PP_2059, PP_2121, csbD, PP_4707, PP_4855, PP_5428 -> Mixed, incl. CsbD-like, and Transport-associated and nodulation domain, bacteria
PP_0134, PP_0135, PP_1833, PP_2059, PP_2121, csbD -> Mixed, incl. CsbD-like, and Protein of unknown function DUF3509
dgt, PP_2103, PP_2104, PP_2105, PP_2107, PP_2108, PP_2109, PP_2110 -> Mixed, incl. dGTP metabolic process, and Peptidase M15A, C-terminal
PP_0642, PP_3976, ycaC-III, PP_5249, opdB, PP_5251, PP_5252, PP_5253, PP_5254, ycaC-IV, PP_5452 -> Mixed, incl. Isochorismatase-like, and Amidohydrolase 3
PP_3976, PP_5252, PP_5253, PP_5254, ycaC-IV -> Amidohydrolase 3, and Isochorismatase-like
PP_0502, tas, PP_1392, PP_1587, PP_1849, ygaY, PP_2364, PP_2365, fsr-II, PP_2367, dkgB, PP_2369, PP_2392, yqhD, PP_2562, PP_2991, PP_2992, PP_2994, yeaE, PP_3174, PP_3367, PP_3368, yajO, PP_3566, PP_3568, PP_3671, PP_4284 -> Mixed, incl. Aldo/keto reductase family, and Prevention of phagosomal-lysosomal fusion
PP_0502, tas, PP_1392, PP_1587, PP_2364, PP_2365, fsr-II, PP_2367, dkgB, PP_2369, PP_2392, yqhD, PP_2562, yeaE, PP_3174, PP_3367, PP_3368, yajO, PP_3671, PP_4284 -> Mixed, incl. Aldo/keto reductase family, and Carbohydrate transmembrane transporter activity
tas, PP_2364, PP_2365, fsr-II, PP_2367, dkgB, PP_2369, yqhD, PP_2562, yeaE, PP_3174, yajO, PP_3671 -> Mixed, incl. Aldo/keto reductase family, and Nitrite transport
tas, yqhD, yeaE, PP_3174, yajO, PP_3671 -> Aldo-keto reductase, and Alcohol dehydrogenase, iron-type, conserved site
PP_2364, PP_2365, fsr-II, PP_2367, dkgB, PP_2369 -> Mixed, incl. Nitrite transport, and Peptidyl-glutamic acid modification
PP_0502, PP_1392, PP_2392, PP_3367, PP_3368 -> Mixed, incl. HxlR-like helix-turn-helix, and Uncharacterised MFS-type transporter YbfB
PP_0255, ycfJ, PP_2172, PP_2525, cigR, PP_3743 -> Mixed, incl. Glycine zipper 2TM domain, and DNA synthesis involved in DNA repair
queA, tgt, queE, queC, queF -> Queuosine biosynthesis
yacG, PP_1201, PP_1202, yveA, PP_2236, PP_2237, PP_2238, PP_2586, PP_2721, PP_2722, yhdF, PP_2724, PP_2802, treSA, PP_3214, PP_3241, PP_3256, PP_3257, PP_3258, PP_3259, PP_3261, PP_3262, ybhN, clsB, ybhP-I, PP_3266, PP_3306, PP_3307, PP_3962, PP_4040, PP_4041, PP_4044, glgA, treZ, malQ, treY, PP_4054, glgX, ybhP-II, glgB, treSB, glgE, PP_4061, glgP, PP_5276, PP_5297, PP_5363, clsA, PP_5592, PP_5595 -> Mixed, incl. Starch and sucrose metabolism, and Phospholipase D-like domain
yveA, PP_2586, PP_2721, PP_2722, yhdF, PP_2724, PP_2802, treSA, PP_3214, PP_3241, PP_3256, PP_3257, PP_3258, PP_3259, PP_3261, PP_3262, PP_3306, PP_3307, PP_3962, PP_4040, PP_4041, PP_4044, glgA, treZ, malQ, treY, PP_4054, glgX, glgB, treSB, glgE, PP_4061, glgP, PP_5297, PP_5592 -> Mixed, incl. Starch and sucrose metabolism, and Amino acid permease
yveA, PP_2586, PP_2802, treSA, PP_3214, PP_3256, PP_3257, PP_3258, PP_3259, PP_3261, PP_3262, PP_4040, PP_4041, PP_4044, glgA, treZ, malQ, treY, PP_4054, glgX, glgB, treSB, glgE, glgP, PP_5297 -> Mixed, incl. Starch and sucrose metabolism, and Amino acid/polyamine transporter I
yveA, PP_2586, PP_2802, treSA, glgA, treZ, malQ, treY, PP_4054, glgX, glgB, treSB, glgE, glgP, PP_5297 -> Mixed, incl. Glycosyl hydrolase, family 13, catalytic domain, and Glycogen metabolic process
glgA, treZ, malQ, treY, PP_4054, glgX, glgB, treSB, glgE, glgP -> Glycosyl hydrolase, family 13, catalytic domain, and Glycogen metabolic process
treZ, malQ, treY, treSB, glgE -> Glycosyl hydrolase, family 13, catalytic domain
yveA, PP_2586, PP_2802, treSA, PP_5297 -> Amino acid/polyamine transporter I, and Amino acid permease
PP_3256, PP_3257, PP_3258, PP_3259, PP_3261, PP_3262 -> Mixed, incl. GlcNAc-PI de-N-acetylase, and Glycosyl transferase family 2
PP_2721, PP_2722, yhdF, PP_2724, PP_3962 -> Mixed, incl. Hemerythrin-like, and Short-chain dehydrogenase/reductase, conserved site
yacG, PP_1201, PP_1202, PP_2236, PP_2237, PP_2238, ybhN, clsB, ybhP-I, PP_3266, ybhP-II, PP_5276, clsA, PP_5595 -> Mixed, incl. Phospholipase D-like domain, and Lipid homeostasis
ybhN, clsB, ybhP-I, PP_3266, PP_5276, clsA -> Phospholipase D-like domain, and UPF0759 superfamily
PP_0796, PP_0797, PP_1102, PP_1103, PP_1104, PP_1105, PP_1106, quiP, PP_1633, yfiP, PP_1843, PP_2923, PP_2924, ku, PP_3831 -> Mixed, incl. Nucleus, and Quorum sensing
PP_1102, PP_1103, PP_1104, PP_1105, PP_1106, quiP, PP_2923, PP_2924, ku, PP_3831 -> Mixed, incl. Quorum sensing, and DEAD/H associated
PP_1102, PP_1103, PP_1104, PP_1105, PP_1106 -> Mixed, incl. DEAD/H associated, and DNA ligase (ATP) activity
PP_0796, PP_0797, PP_1633, yfiP, PP_1843 -> Mixed, incl. DTW domain-containing protein DTWD2/TAPT, and Cobalt ion transmembrane transporter activity
yohC, parC, PP_4913, PP_4914, parE, PP_4918 -> Mixed, incl. DNA topoisomerase type II (double strand cut, ATP-hydrolyzing) complex, and SdiA-regulated
gabP-I, PP_0658, mmuP, ytnA, PP_3613, PP_3614, PP_3615, PP_3616, PP_3617, PP_3618, PP_3619, PP_4406, PP_4407, gabP-V, PP_5438 -> Mixed, incl. Amino acid permease, conserved site, and Domain of unknown function DUF6708
PP_0658, mmuP, ytnA, PP_4406, PP_4407, gabP-V -> Amino acid permease, conserved site, and Betaine-homocysteine S-methyltransferase, BHMT
PP_3613, PP_3614, PP_3615, PP_3616, PP_3617, PP_3618, PP_3619 -> Mixed, incl. Domain of unknown function DUF6708, and Glucose/Sorbosone dehydrogenase
PP_0181, PP_0182, PP_0569, PP_0615, PP_0616, PP_0617, PP_0618, PP_0619, livF-I, livG, livM, livH, livK, PP_1837, PP_1839, PP_1840, PP_2703, PP_2704, PP_2705, PP_2706, PP_2708, PP_2709, PP_2710, PP_2711, PP_2712, PP_2713, PP_2714, PP_2747, PP_2748, PP_2749, PP_2750, PP_2751, PP_2752, PP_2753, PP_2766, PP_2767, PP_2768, PP_2769, PP_2770, ureD, ureA, ureB, ureC, ureE, ureJ, ureF, ureG, PP_4705, PP_4706, urtA, urtB, urtC, urtD, urtE, mnaT, livF-II, braF, braE, braD, PP_4867 -> Mixed, incl. Branched-chain amino acid transport, and Nickel cation binding
PP_0615, PP_0616, PP_0617, PP_0618, PP_0619, livF-I, livG, livM, livH, livK, PP_2747, PP_2748, PP_2749, PP_2750, PP_2751, PP_2752, PP_2753, PP_2766, PP_2767, PP_2768, PP_2769, PP_2770, ureD, ureA, ureB, ureC, ureE, ureJ, ureF, ureG, urtA, urtB, urtC, urtD, urtE, mnaT, livF-II, braF, braE, braD, PP_4867 -> Mixed, incl. Branched-chain amino acid transport, and Nickel cation binding
PP_0615, PP_0616, PP_0617, PP_0618, PP_0619, livF-I, livG, livM, livH, livK, PP_2747, PP_2748, PP_2749, PP_2750, PP_2751, PP_2752, PP_2753, PP_2766, PP_2767, PP_2768, PP_2769, PP_2770, livF-II, braF, braE, braD, PP_4867 -> Branched-chain amino acid transport, and Leucine-binding protein domain
PP_0615, PP_0616, PP_0617, PP_0618, PP_0619, livF-I, livG, livM, livH, livK, livF-II, braF, braE, braD, PP_4867 -> Branched-chain amino acid transport, and Periplasmic binding protein domain
livF-I, livG, livM, livH, livK, livF-II, braF, braE, braD, PP_4867 -> D-alanine transport, and High-affinity branched-chain amino acid transport ATP-binding protein
livF-I, livG, livM, livH, livK -> D-alanine transport
